# Virion - Hepatitis viruses - Caretta caretta (Loggerhead turtle)
KEGG pathway ccay03272
Organism: Caretta caretta (Loggerhead turtle) (Eukaryotes > Animals > Reptiles > Testudines)
Projected from a reference pathway through KEGG orthologs, so not all of it need apply to this organism.
Class: Genetic Information Processing > Information processing in viruses

[Genes]
- DPP4 (125644882): dipeptidyl peptidase 4 [K01278; EC 3.4.14.5]
- EGFR (125631817): epidermal growth factor receptor isoform X1 [K04361; EC 2.7.10.1]
- CLDN5 (125623175): claudin-5 [K06087]
- 125623895: claudin-3-like [K06087]
- CLDN3 (125623896): claudin-3-like [K06087]
- 125623897: claudin-4-like [K06087]
- CLDN19 (125624334): claudin-19 isoform X1 [K06087]
- 125624515: claudin-16-like [K06087]
- CLDN15 (125628683): claudin-15 isoform X1 [K06087]
- CLDN7 (125628686): claudin-7 [K06087]
- 125629673: claudin-34-like [K06087]
- 125629753: claudin-34-like [K06087]
- CLDN14 (125630052): claudin-14 [K06087]
- CLDN12 (125631415): LOW QUALITY PROTEIN: claudin-12 [K06087]
- CLDN20 (125634034): claudin-20 [K06087]
- CLDN23 (125635415): claudin-23 [K06087]
- 125635855: claudin-22-like [K06087]
- CLDN10 (125638130): claudin-10 isoform X1 [K06087]
- 125638944: claudin-4-like isoform X1 [K06087]
- 125638952: claudin-9-like [K06087]
- CLDN11 (125642312): claudin-11 isoform X1 [K06087]
- CLDN18 (125642635): claudin-18 [K06087]
- CLDN2 (125642699): claudin-2 [K06087]
- 125642961: claudin-19-like [K06087]
- CLDN1 (125642969): claudin-1 [K06087]
- CLDN16 (125643102): claudin-16 isoform X1 [K06087]
- 125627038: occludin [K06088]
- OCLN (125637206): occludin [K06088]
- HSPG2 (125624364): LOW QUALITY PROTEIN: basement membrane-specific heparan sulfate proteoglycan core protein [K06255]
- CD9 (125623884): CD9 antigen [K06460]
- CD63 (125627466): CD63 antigen [K06497]
- 125644710: CD63 antigen-like [K06497]
- CD81 (125639058): CD81 antigen [K06508]
- LAMP1 (125639195): lysosome-associated membrane glycoprotein 1 isoform X1 [K06528]
- LAMP2 (125642562): lysosome-associated membrane glycoprotein 2 isoform X1 [K06528]
- EPCAM (125633499): epithelial cell adhesion molecule [K06737]
- TSG101 (125639208): tumor susceptibility gene 101 protein isoform X1 [K12183]
- CHMP4B (125622288): charged multivesicular body protein 4b isoform X1 [K12194]
- VPS4B (125632060): vacuolar protein sorting-associated protein 4B [K12196]
- VPS4A (125645314): vacuolar protein sorting-associated protein 4A isoform X1 [K12196]
- CHMP1A (125620921): charged multivesicular body protein 1a isoform X1 [K12197]
- CHMP1B (125642638): charged multivesicular body protein 1b [K12197]
- PDCD6IP (125631764): programmed cell death 6-interacting protein isoform X1 [K12200]
- LDLR (125627557): low-density lipoprotein receptor [K12473]
- SCARB1 (125622777): scavenger receptor class B member 1 isoform X1 [K13885]
- SLC10A1 (125638020): solute carrier family 10 (sodium/bile acid cotransporter), member 1 [K14341]
- CHMP7 (125626403): charged multivesicular body protein 7 isoform X1 [K15053]
- IST1 (125645354): vacuolar protein sorting-associated protein IST1 [K19476]
- TGOLN2 (125626447): trans-Golgi network integral membrane protein [K27870]
